Organism: Lotus japonicus
Source: PlantRegMap
Method: promoter motif matches that lie in conserved elements or pass the FunTFBS conservation filter

Targets with a functional binding site (FunTFBS) (13):
Lj0g3v0044119, Lj0g3v0137789, Lj0g3v0253079, Lj0g3v0268939, Lj0g3v0303979, Lj0g3v0303989, Lj1g3v0270530, Lj1g3v0270540, Lj1g3v3137940, Lj1g3v4420010, Lj1g3v4420020, Lj1g3v4998350, Lj4g3v2801640

Targets with a motif in a conserved element (56):
Lj0g3v0219579, Lj0g3v0053879, Lj0g3v0340509, Lj2g3v2002770, Lj0g3v0304199, Lj0g3v0312859, Ljchlorog3v0000130, Lj0g3v0204039, Lj0g3v0358799, Lj4g3v1288480, Lj3g3v1393790, Lj3g3v0428810, Lj6g3v1412730, Lj1g3v2897290, Lj0g3v0361449, Ljmitog3v0000350, Lj6g3v1690580, Lj0g3v0081459, Lj0g3v0309429, Lj0g3v0305359, Lj0g3v0310129, Lj0g3v0160659, Lj0g3v0351589, Lj0g3v0362179, Lj0g3v0324059,
Lj5g3v1275060, Lj0g3v0320569, Lj0g3v0264869, Lj0g3v0050959, Lj4g3v1330370, Lj0g3v0062499, Lj0g3v0338129, Lj0g3v0355599, Lj0g3v0347519, Lj0g3v0349729, Lj0g3v0347259, Lj4g3v0254280, Lj0g3v0294619, Lj0g3v0305639, Lj0g3v0328979, Ljchlorog3v0013430, Lj0g3v0290679, Ljchlorog3v0000390, Lj0g3v0292779, Lj0g3v0335969, Lj0g3v0299139, Lj5g3v0013190, Ljmitog3v0000340, Lj3g3v0371550, Ljchlorog3v0013210,
Lj4g3v2551480, Lj0g3v0355869, Lj0g3v0348489, Lj2g3v1758520, Lj2g3v2002020, Lj4g3v1273700

Regulon: Lj0g3v0050029 targets
